Organism: Halothermothrix orenii H 168, genome GCF_000020485.1 (Clostridia); 7 of 10 orthologous groups of one pathway present.

- ThrA, Homoserine dehydrogenase (COG0460; EC 1.1.1.3): HORE_RS04220 (WP_012635747.1, 428 aa)
  (1) L-homoserine + NAD(+) = L-aspartate 4-semialdehyde + NADH + H(+). (2) L-homoserine + NADP(+) = L-aspartate 4-semialdehyde + NADPH + H(+)
- MetC, Cystathionine gamma-synthase (COG0626; EC 2.5.1.48): HORE_RS04210 (WP_012635745.1, 392 aa)
  O-succinyl-L-homoserine + L-cysteine = L,L-cystathionine + succinate + H(+)
- MET2, Homoserine O-acetyltransferase (COG2021; EC 2.3.1.31): HORE_RS10125 (WP_015923672.1, 368 aa)
  L-homoserine + acetyl-CoA = O-acetyl-L-homoserine + CoA
- MET17, O-acetylhomoserine sulfhydrylase (COG2873; EC 2.5.1.49): HORE_RS10130 (WP_015923673.1, 397 aa)
  O-acetyl-L-homoserine + methanethiol = L-methionine + acetate + H(+)
- MetH1, Methionine synthase I (cobalamin-dependent), methyltransferase domain (COG0646; EC 2.1.1.13): HORE_RS10140 (WP_015923675.1, 819 aa)
  (6S)-5-methyl-5,6,7,8-tetrahydrofolate + L-homocysteine = (6S)-5,6,7,8-tetrahydrofolate + L-methionine
- MetH2, Methionine synthase I, cobalamin-binding domain (COG1410; EC 2.1.1.13): HORE_RS10140 (WP_015923675.1, 819 aa)
  (6S)-5-methyl-5,6,7,8-tetrahydrofolate + L-homocysteine = (6S)-5,6,7,8-tetrahydrofolate + L-methionine
- MetK, S-adenosylmethionine synthetase (COG0192; EC 2.5.1.6): HORE_RS05185 (WP_012635927.1, 402 aa)
  L-methionine + ATP + H2O = S-adenosyl-L-methionine + phosphate + diphosphate
Not found in this genome: MetA (COG1897), MetE (COG0620), MetK2 (COG1812)

Pathway or system: Methionine biosynthesis.
